Anaplerotic Reactions in Methylobacter marinus A45
Subsystem of EMBL GEMs Methylobacter marinus A45, a genome-scale metabolic model of Methylobacter marinus A45. It holds 4 reactions and 5 genes.
The model file names no subsystems; reactions are grouped by the subsystem or pathway that their identifiers have in BiGG, VMH, KEGG or MetaCyc, so a group may be only a fragment of its pathway.

1. Malic enzyme (NAD) (ME1), EC 1.1.1.39
   L-Malate + Nicotinamide adenine dinucleotide → CO2 + Nicotinamide adenine dinucleotide - reduced + Pyruvate  (cytosol)
   Genes: WP_020160802.1

2. Inorganic diphosphatase (PPA), EC 3.6.1.1
   H2O + Diphosphate → H+ + 2 Phosphate  (cytosol)
   Genes: WP_020159340.1 or WP_027147023.1 or WP_027147372.1

3. Inorganic triphosphatase (PPA2), EC 3.6.1.25
   H2O + Inorganic triphosphate → H+ + Phosphate + Diphosphate  (cytosol)
   Genes: WP_027147023.1 or WP_027147372.1

4. Phosphoenolpyruvate carboxykinase (PPCK), EC 4.1.1.49
   ATP + Oxaloacetate → ADP + CO2 + Phosphoenolpyruvate  (cytosol)
   Genes: WP_020157609.1